Butanoate metabolism - Rossellomorea marisflavi
KEGG pathway rmf00650
Organism: Rossellomorea marisflavi (Prokaryotes > Bacteria > Bacilli > Rossellomorea)
Derived from the reference map by orthology, which does not show that the pathway is active here.
Class: Metabolism > Carbohydrate metabolism

[Ketone body biosynthesis, acetyl-CoA => acetoacetate/3-hydroxybutyrate/acetone (module M00088, partly present)]
Step 1: Acetyl-CoA <=> Acetoacetyl-CoA. 2 Acetyl-CoA <=> CoA + Acetoacetyl-CoA (R00238, EC 2.3.1.9). Catalysed by acetyl-CoA C-acetyltransferase: D5E69_13905, D5E69_21155, D5E69_22090.
Step 2: Acetoacetyl-CoA + Acetyl-CoA => (S)-3-Hydroxy-3-methylglutaryl-CoA. Reaction R01978. No gene is listed for this step.
Step 3: (S)-3-Hydroxy-3-methylglutaryl-CoA => Acetoacetate + Acetyl-CoA. (S)-3-Hydroxy-3-methylglutaryl-CoA <=> Acetyl-CoA + Acetoacetate (R01360, EC 4.1.3.4). Catalysed by hydroxymethylglutaryl-CoA lyase: D5E69_13910, D5E69_19660.
Step 4: Acetoacetate <=> (R)-3-Hydroxybutanoate. (R)-3-Hydroxybutanoate + NAD+ <=> Acetoacetate + NADH + H+ (R01361, EC 1.1.1.30). Catalysed by 3-hydroxybutyrate dehydrogenase: D5E69_16775, D5E69_21565.
Step 5: From the product of step 3: Acetoacetate => Acetone. Acetoacetate <=> Acetone + CO2 (R01366, EC 4.1.1.4). Catalysed by acetoacetate decarboxylase: D5E69_14540.

[GABA (gamma-Aminobutyrate) shunt (module M00027, partly present)]
Step 1: L-Glutamate => 4-Aminobutanoate. L-Glutamate <=> 4-Aminobutanoate + CO2 (R00261, EC 4.1.1.15). Catalysed by glutamate decarboxylase: D5E69_18435.
Step 2: 4-Aminobutanoate <=> Succinate semialdehyde. Reaction R01648 or R10178. No gene is listed for this step.
Step 3: Succinate semialdehyde => Succinate. Succinate semialdehyde + NAD+ + H2O <=> Succinate + NADH + H+ (R00713, EC 1.2.1.16). Catalysed by succinate-semialdehyde dehydrogenase / glutarate-semialdehyde dehydrogenase: D5E69_06975. Alternatively: Succinate semialdehyde + NADP+ + H2O <=> Succinate + NADPH + H+ (R00714, EC 1.2.1.16, 1.2.1.79). Catalysed by succinate-semialdehyde dehydrogenase / glutarate-semialdehyde dehydrogenase: D5E69_06975.

[Further reactions]
* Acetoacetate <=> Acetoacetyl-CoA. Succinyl-CoA + Acetoacetate <=> Succinate + Acetoacetyl-CoA (R00410, EC 2.8.3.5). Catalysed by 3-oxoacid CoA-transferase subunit A: D5E69_13900; 3-oxoacid CoA-transferase subunit B: D5E69_13895.
* Acetoacetyl-CoA <=> Acetoacetate. Acetoacetyl-CoA + Acetate <=> Acetoacetate + Acetyl-CoA (R01359, EC 2.8.3.8). Catalysed by acetate CoA/acetoacetate CoA-transferase alpha subunit: D5E69_12980.
* Succinate <=> Fumarate. Quinone + Succinate <=> Hydroquinone + Fumarate (R02164, EC 1.3.5.1). Catalysed by succinate dehydrogenase flavoprotein subunit: sdhA (D5E69_16025); succinate dehydrogenase iron-sulfur subunit: sdhB (D5E69_16020); succinate dehydrogenase cytochrome b subunit: D5E69_16030.
* (R)-Malate <=> Pyruvate. (R)-Malate + NAD+ <=> Pyruvate + CO2 + NADH + H+ (R00215, EC 1.1.1.83). Catalysed by tartrate dehydrogenase/decarboxylase / D-malate dehydrogenase: D5E69_18170, D5E69_19935.
* Pyruvate => (S)-2-Acetolactate. (S)-2-Acetolactate + CO2 <=> 2 Pyruvate (R00226, EC 2.2.1.6). Catalysed by acetolactate synthase I/II/III large subunit: ilvB (D5E69_02645); acetolactate synthase I/III small subunit: ilvN (D5E69_02650).
* (R)-Acetoin <=> (R,R)-Butane-2,3-diol. (R,R)-Butane-2,3-diol + NAD+ <=> (R)-Acetoin + NADH + H+ (R02946, EC 1.1.1.4). Catalysed by (R,R)-butanediol dehydrogenase / meso-butanediol dehydrogenase / diacetyl reductase: D5E69_05350.
* Diacetyl => (R)-Acetoin. (R)-Acetoin + NAD+ <=> Diacetyl + NADH + H+ (R02855, EC 1.1.1.303). Catalysed by (R,R)-butanediol dehydrogenase / meso-butanediol dehydrogenase / diacetyl reductase: D5E69_05350.
* Pyruvate => Acetyl-CoA. 2 Reduced ferredoxin + Acetyl-CoA + CO2 + 2 H+ <=> 2 Oxidized ferredoxin + Pyruvate + CoA (R01196, EC 1.2.7.11). Catalysed by 2-oxoglutarate/2-oxoacid ferredoxin oxidoreductase subunit alpha: D5E69_10525; 2-oxoglutarate/2-oxoacid ferredoxin oxidoreductase subunit beta: D5E69_10530.
* Butanoyl-CoA <=> Butanoylphosphate. Butanoyl-CoA + Orthophosphate <=> CoA + Butanoylphosphate (R01174, EC 2.3.1.19). Catalysed by phosphate butyryltransferase: yqiS (D5E69_14115).
* Butanoyl-CoA => Crotonoyl-CoA. Butanoyl-CoA + FAD <=> FADH2 + Crotonoyl-CoA (R01175, EC 1.3.8.1). Catalysed by butyryl-CoA dehydrogenase: D5E69_21140.
* Butanoyl-CoA <=> Butanoic acid. Butanoyl-CoA + Acetate <=> Butanoic acid + Acetyl-CoA (R01179, EC 2.8.3.8). Catalysed by acetate CoA/acetoacetate CoA-transferase alpha subunit: D5E69_12980.
* Butanoic acid <=> Butanoylphosphate. ATP + Butanoic acid <=> ADP + Butanoylphosphate (R01688, EC 2.7.2.7). Catalysed by butyrate kinase: D5E69_14105.
* Crotonoyl-CoA <=> (S)-3-Hydroxybutanoyl-CoA. (S)-3-Hydroxybutanoyl-CoA <=> Crotonoyl-CoA + H2O (R03026, EC 4.2.1.150, 4.2.1.17). Catalysed by enoyl-CoA hydratase: D5E69_02510; short-chain-enoyl-CoA hydratase: D5E69_08280.
* (S)-3-Hydroxybutanoyl-CoA <=> Acetoacetyl-CoA. (S)-3-Hydroxybutanoyl-CoA + NAD+ <=> Acetoacetyl-CoA + NADH + H+ (R01975, EC 1.1.1.35). Catalysed by 3-hydroxyacyl-CoA dehydrogenase: D5E69_17825.
* (S)-3-Hydroxybutanoyl-CoA <=> Acetoacetyl-CoA. (S)-3-Hydroxybutanoyl-CoA + NADP+ <=> Acetoacetyl-CoA + NADPH + H+ (R01976, EC 1.1.1.157). Catalysed by 3-hydroxybutyryl-CoA dehydrogenase: D5E69_02525, D5E69_21150.
* (R)-3-Hydroxybutanoyl-CoA <=> Crotonoyl-CoA. (R)-3-Hydroxybutanoyl-CoA <=> Crotonoyl-CoA + H2O (R03027, EC 4.2.1.55). Catalysed by 3-hydroxybutyryl-CoA dehydratase: D5E69_16260.
* (R)-3-Hydroxybutanoyl-CoA <=> Poly-beta-hydroxybutyrate. n (R)-3-Hydroxybutanoyl-CoA <=> Poly-beta-hydroxybutyrate + n CoA (R04254, EC 2.3.1.304). Catalysed by poly[(R)-3-hydroxyalkanoate] polymerase subunit PhaC: D5E69_19075.
* meso-2,3-Butanediol <=> (S)-Acetoin. meso-2,3-Butanediol + NAD+ <=> (S)-Acetoin + NADH + H+ (R10504, EC 1.1.1.-). Catalysed by (R,R)-butanediol dehydrogenase / meso-butanediol dehydrogenase / diacetyl reductase: D5E69_05350.
